Pentose phosphate pathway in Ignavibacterium album JCM 16511

Class: Carbohydrate degradation. Proteins placed by automatic annotation (unreviewed entries).

Sub-pathway: D-ribose 5-phosphate from D-ribulose 5-phosphate (non-oxidative stage)
Step 1 of 1: ribose-5-phosphate isomerase (EC 5.3.1.6). Genes: rpiA (IALB_2701, I0AN47)
  aldehydo-D-ribose 5-phosphate = D-ribulose 5-phosphate [RHEA:14657]

Sub-pathway: D-glyceraldehyde 3-phosphate and beta-D-fructose 6-phosphate from D-ribose 5-phosphate and D-xylulose 5-phosphate (non-oxidative stage)
Step 2 of 3: transaldolase (EC 2.2.1.2). Genes: tal (IALB_0646, I0AHA1), tal (IALB_1964, I0AL13)
  D-sedoheptulose 7-phosphate + D-glyceraldehyde 3-phosphate = D-erythrose 4-phosphate + beta-D-fructose 6-phosphate [RHEA:17053]

Sub-pathway: D-ribulose 5-phosphate from D-glucose 6-phosphate (oxidative stage)
Step 1 of 3: glucose-6-phosphate dehydrogenase (NADP(+)) (EC 1.1.1.49); glucose-6-phosphate dehydrogenase [NAD(P)(+)] (EC 1.1.1.363). Genes: zwf (IALB_1968, I0AL17)
  D-glucose 6-phosphate + NADP(+) = 6-phospho-D-glucono-1,5-lactone + NADPH + H(+) [RHEA:15841]
Step 2 of 3: 6-phosphogluconolactonase (EC 3.1.1.31). Genes: pgl (IALB_1967, I0AL16)
  6-phospho-D-glucono-1,5-lactone + H2O = 6-phospho-D-gluconate + H(+) [RHEA:12556]
